TRNA-queuosine biosynthesis in Limnovirga soli

Class: tRNA modification. Proteins placed by automatic annotation (unreviewed entries).

Member: tRNA-guanosine(34) preQ1 transglycosylase (EC 2.4.2.29). Genes: tgt (GD597_10950, A0A8J8FDF8)
  7-aminomethyl-7-carbaguanine + guanosine(34) in tRNA = 7-aminomethyl-7-carbaguanosine(34) in tRNA + guanine [RHEA:24104]
Member: S-adenosylmethionine:tRNA ribosyltransferase-isomerase (EC 2.4.99.17). Genes: queA (GD597_09590, A0A8J8FH19)
  7-aminomethyl-7-carbaguanosine(34) in tRNA + S-adenosyl-L-methionine = epoxyqueuosine(34) in tRNA + adenine + L-methionine + 2 H(+) [RHEA:32155]
Member: epoxyqueuosine reductase (EC 1.17.99.6). Genes: queG (GD597_14170, A0A8J8JVG9)
  epoxyqueuosine(34) in tRNA + AH2 = queuosine(34) in tRNA + A + H2O [RHEA:32159]
